Thiamine metabolism in unclassified Muribaculaceae (metagenomic species pangenome msp_1839)
Subsystem of Gut microbiome atlas model msp_1839, a genome-scale metabolic model of unclassified Muribaculaceae (metagenomic species pangenome msp_1839). It holds 7 reactions.
The model file names no subsystems; reactions are grouped by the subsystem or pathway that their identifiers have in BiGG, VMH, KEGG or MetaCyc, so a group may be only a fragment of its pathway.

- ATP + Toxopyrimidine -> ADP + 4-Amino-5-phosphomethyl-2-methylpyrimidine in the cytosol. ATP:4-amino-5-hydroxymethyl-2-methylpyrimidine 5-phosphotransferase (EC 2.7.1.49), no gene assigned.
- ATP + 4-Amino-5-phosphomethyl-2-methylpyrimidine <-> ADP + 4-Amino-2-methyl-5-diphosphomethylpyrimidine in the cytosol. ATP:4-amino-2-methyl-5-phosphomethylpyrimidine phosphotransferase (EC 2.7.4.7), no gene assigned.
- H+ + 4-Methyl-5--2-phosphoethyl-thiazole + 4-Amino-2-methyl-5-diphosphomethylpyrimidine <-> PPi + Thiamine phosphate in the cytosol. 2-Methyl-4-amino-5-hydroxymethylpyrimidine-diphosphate:4-methyl-5- (EC 2.5.1.3), no gene assigned.
- ATP + Thiamine phosphate <-> ADP + TPP in the cytosol. ATP:thiamin-phosphate phosphotransferase (EC 2.7.4.16), no gene assigned.
- H2O + TPP -> Phosphate + H+ + Thiamine phosphate in the cytosol. Thiamin diphosphate phosphohydrolase (EC 3.6.1.15), no gene assigned.
- H2O + Thiamine phosphate -> Phosphate + H+ + Thiamin in the cytosol. thiamin phosphatase, extracellular (EC 3.1.3.-, 3.1.3.2), no gene assigned.
- Pyruvate + H+ + Glyceraldehyde3-phosphate -> CO2 + 1-deoxy-D-xylulose5-phosphate in the cytosol. 1-Deoxy-D-xylulose-5-phosphate pyruvate-lyase (carboxylating) (EC 2.2.1.7), no gene assigned.